XMP biosynthesis via salvage pathway in Xenorhabdus khoisanae

Class: Purine metabolism. Proteins placed by automatic annotation (unreviewed entries).

Sub-pathway: XMP from xanthine
Step 1 of 1: xanthine phosphoribosyltransferase (EC 2.4.2.22); hypoxanthine phosphoribosyltransferase (EC 2.4.2.8). Genes: gpt (AB204_01480, A0A0J5FX66)
  XMP + diphosphate = xanthine + 5-phospho-alpha-D-ribose 1-diphosphate [RHEA:10800]
  GMP + diphosphate = guanine + 5-phospho-alpha-D-ribose 1-diphosphate [RHEA:25424]
  IMP + diphosphate = hypoxanthine + 5-phospho-alpha-D-ribose 1-diphosphate [RHEA:17973]
